MapMan bin: Cellular respiration > oxidative phosphorylation > alternative NAD(P)H dehydrogenase activities > alternative oxidase (AOx)
Species: Setaria viridis
Database: MapMan bin assignment (PLAZA 5.0)
Identifier: 2.4.2.2
Parent bin: Cellular respiration > oxidative phosphorylation > alternative NAD(P)H dehydrogenase activities

Genes assigned to this bin (4):
LOC117863973, LOC117834373, LOC117865586, LOC117865587
